Chondroitin sulfate biosynthesis in Fasciola gigantica

Class: Glycan metabolism. Proteins placed by automatic annotation (unreviewed entries).

Member: protein xylosyltransferase (EC 2.4.2.26). Genes: FGIG_04930 (A0A504YHP9)
  L-seryl-[protein] + UDP-alpha-D-xylose = 3-O-(beta-D-xylosyl)-L-seryl-[protein] + UDP + H(+) [RHEA:50192]
